Selenocompound metabolism - Dactylosporangium fulvum
KEGG pathway dfu00450
Organism: Dactylosporangium fulvum (Prokaryotes > Bacteria > Actinomycetota > Dactylosporangium)
The steps and any description are KEGG's general ones. This genome's genes are matched to them by orthology.
Class: Metabolism > Metabolism of other amino acids

## Reactions
  L-Selenocysteine => L-Alanine + Hydrogen selenide. L-Selenocysteine + Reduced acceptor <=> Hydrogen selenide + L-Alanine + Acceptor (R03599, EC 4.4.1.16). Catalysed by cysteine desulfurase / selenocysteine lyase: Dfulv_09690.
  Hydrogen selenide => Selenophosphoric acid. ATP + Hydrogen selenide + H2O <=> AMP + Selenophosphoric acid + Orthophosphate (R03595, EC 2.7.9.3). Catalysed by selenide, water dikinase: selD (Dfulv_26655).
  L-Seryl-tRNA(Sec) + Selenophosphoric acid => L-Selenocysteinyl-tRNA(Sec). L-Seryl-tRNA(Sec) + Selenophosphoric acid <=> L-Selenocysteinyl-tRNA(Sec) + Orthophosphate (R08219, EC 2.9.1.1). Catalysed by L-seryl-tRNA(Ser) seleniumtransferase: selA (Dfulv_29640).
  Selenate => Adenylyl selenate. ATP + Selenate <=> Diphosphate + Adenylyl selenate (R04929, EC 2.7.7.4). Catalysed by sulfate adenylyltransferase subunit 1: cysN (Dfulv_04970); sulfate adenylyltransferase subunit 2: cysD (Dfulv_04965).
  Se-Methyl-L-selenocysteine => Methaneselenol. Se-Methyl-L-selenocysteine + H2O <=> Pyruvate + Ammonia + Methaneselenol (R09366, EC 4.4.1.1). Catalysed by cystathionine gamma-lyase: Dfulv_07545, Dfulv_25735.
  L-Selenocysteine => L-Selenocystathionine. O-Phosphorylhomoserine + L-Selenocysteine <=> L-Selenocystathionine + Orthophosphate (R04944, EC 2.5.1.48). Catalysed by cystathionine gamma-synthase: Dfulv_43550.
  Selenohomocysteine => L-Selenomethionine. Selenohomocysteine + 5-Methyltetrahydropteroyltri-L-glutamate <=> L-Selenomethionine + Tetrahydropteroyltri-L-glutamate (R09365, EC 2.1.1.13, 2.1.1.14). Catalysed by 5-methyltetrahydrofolate--homocysteine methyltransferase: metH (Dfulv_17645); 5-methyltetrahydropteroyltriglutamate--homocysteine methyltransferase: metE (Dfulv_09860).
  L-Selenomethionine => Methaneselenol. L-Selenomethionine + H2O <=> Methaneselenol + Ammonia + 2-Oxobutanoate (R04770, EC 4.4.1.1). Catalysed by cystathionine gamma-lyase: Dfulv_07545, Dfulv_25735.
  L-Selenomethionine => Selenomethionyl-tRNA(Met). ATP + L-Selenomethionine + tRNA(Met) <=> AMP + Diphosphate + Selenomethionyl-tRNA(Met) (R04773, EC 6.1.1.10). Catalysed by methionyl-tRNA synthetase: metG (Dfulv_04885), metG (Dfulv_26475).
  L-Selenocysteine => L-Selenocystathionine. O-Succinyl-L-homoserine + L-Selenocysteine <=> L-Selenocystathionine + Succinate (R04946, EC 2.5.1.48). Catalysed by cystathionine gamma-synthase: Dfulv_43550.
  Selenite => Hydrogen selenide. Hydrogen selenide + 3 NADP+ + 3 H2O <=> Selenite + 3 NADPH + 5 H+ (R03596, EC 1.8.1.9). Catalysed by thioredoxin reductase (NADPH): Dfulv_25390, trxB (Dfulv_48310).
  Methylselenic acid => Methaneselenol. 2 NADPH + 2 H+ + Methylselenic acid <=> 2 NADP+ + 2 H2O + Methaneselenol (R09372, EC 1.8.1.9). Catalysed by thioredoxin reductase (NADPH): Dfulv_25390, trxB.
